Cell Envelope Biosynthesis in Asanoa ishikariensis DSM 44718
Subsystem of EMBL GEMs Asanoa ishikariensis DSM 44718, a genome-scale metabolic model of Asanoa ishikariensis DSM 44718. It holds 110 reactions and 58 genes.
The model file names no subsystems; reactions are grouped by the subsystem or pathway that their identifiers have in BiGG, VMH, KEGG or MetaCyc, so a group may be only a fragment of its pathway.

reaction | equation | compartment | EC | gene rule | PMID
3-oxoacyl-[acyl-carrier-protein] reductase (n-C4:0) | Acetoacetyl-ACP + H+ + NADPH <-> (3R)-3-Hydroxyacyl-[acyl-carrier protein] + NADP+ | cytosol | 1.1.1.100 | WP_090793035.1 or WP_090798416.1 or WP_090801773.1 or WP_090802127.1 or WP_090804103.1 | -
3-hydroxyacyl-[acyl-carrier-protein] dehydratase (n-C4:0) | (3R)-3-Hydroxyacyl-[acyl-carrier protein] -> But-2-enoyl-[acyl-carrier protein] + H2O | cytosol | 4.2.1.58 | - | -
Enoyl-[acyl-carrier-protein] reductase (NADH) (n-C4:0) | But-2-enoyl-[acyl-carrier protein] + H+ + NADH -> Butyryl-ACP (n-C4:0ACP) + NAD+ | cytosol | 2.3.1.- | - | -
3-oxoacyl-[acyl-carrier-protein] synthase (n-C6:0) | Butyryl-ACP (n-C4:0ACP) + H+ + Malonyl-[acyl-carrier protein] -> 3-Oxohexanoyl-[acyl-carrier protein] + Acyl carrier protein + CO2 | cytosol | 2.3.1.86 | WP_090790036.1 or WP_090798172.1 or WP_090801855.1 | -
3-oxoacyl-[acyl-carrier-protein] reductase (n-C6:0) | 3-Oxohexanoyl-[acyl-carrier protein] + H+ + NADPH <-> (R)-3-Hydroxyhexanoyl-[acyl-carrier protein] + NADP+ | cytosol | 2.3.1.86 | WP_090793035.1 or WP_090798416.1 or WP_090801773.1 or WP_090802127.1 or WP_090804103.1 | -
3-hydroxyacyl-[acyl-carrier-protein] dehydratase (n-C6:0) | (R)-3-Hydroxyhexanoyl-[acyl-carrier protein] -> H2O + Trans-Hex-2-enoyl-[acyl-carrier protein] | cytosol | 4.2.1.59 | - | -
Enoyl-[acyl-carrier-protein] reductase (NADPH) (n-C6:0) | H+ + NADPH + Trans-Hex-2-enoyl-[acyl-carrier protein] -> Hexanoyl-ACP (n-C6:0ACP) + NADP+ | cytosol | 2.3.1.86 | - | -
3-oxoacyl-[acyl-carrier-protein] synthase (n-C8:0) | H+ + Hexanoyl-ACP (n-C6:0ACP) + Malonyl-[acyl-carrier protein] -> 3-Oxooctanoyl-[acyl-carrier protein] + Acyl carrier protein + CO2 | cytosol | 2.3.1.86 | WP_090790036.1 or WP_090798172.1 or WP_090801855.1 | -
3-oxoacyl-[acyl-carrier-protein] reductase (n-C8:0) | 3-Oxooctanoyl-[acyl-carrier protein] + H+ + NADPH <-> (R)-3-Hydroxyoctanoyl-[acyl-carrier protein] + NADP+ | cytosol | 2.3.1.86 | WP_090793035.1 or WP_090798416.1 or WP_090801773.1 or WP_090802127.1 or WP_090804103.1 | -
Acyl-[acyl-carrier-protein] synthetase (n-C14:0) | Acyl carrier protein + ATP + Tetradecanoate (n-C14:0) -> AMP + Myristoyl-ACP (n-C14:0ACP) + Diphosphate | cytosol | 6.2.1.20 | WP_090804063.1 | -
3-oxoacyl-[acyl-carrier-protein] synthase (n-C16:0) | H+ + Malonyl-[acyl-carrier protein] + Myristoyl-ACP (n-C14:0ACP) -> 3-Oxohexadecanoyl-[acyl-carrier protein] + Acyl carrier protein + CO2 | cytosol | 2.3.1.86 | WP_090790036.1 or WP_090798172.1 or WP_090801855.1 | -
3-oxoacyl-[acyl-carrier-protein] reductase (n-C16:0) | 3-Oxohexadecanoyl-[acyl-carrier protein] + H+ + NADPH <-> R-3-hydroxypalmitoyl-[acyl-carrier protein] + NADP+ | cytosol | 2.3.1.86 | WP_090793035.1 or WP_090798416.1 or WP_090801773.1 or WP_090802127.1 or WP_090804103.1 | -
3-hydroxyacyl-[acyl-carrier-protein] dehydratase (n-C16:0) | R-3-hydroxypalmitoyl-[acyl-carrier protein] -> H2O + Trans-Hexadec-2-enoyl-[acyl-carrier protein] | cytosol | 4.2.1.59 | - | -
Enoyl-[acyl-carrier-protein] reductase (NADH) (n-C16:0) | H+ + NADH + Trans-Hexadec-2-enoyl-[acyl-carrier protein] -> NAD+ + Palmitoyl-ACP (n-C16:0ACP) | cytosol | 1.3.1.9 | - | -
3-oxoacyl-[acyl-carrier-protein] synthase (n-C18:0) | H+ + Malonyl-[acyl-carrier protein] + Palmitoyl-ACP (n-C16:0ACP) -> 3-Oxooctadecanoyl-[acyl-carrier protein] + Acyl carrier protein + CO2 | cytosol | 2.3.1.41 | WP_090790036.1 or WP_090798172.1 or WP_090801855.1 | -
3-oxoacyl-[acyl-carrier-protein] reductase (n-C18:0) | 3-Oxooctadecanoyl-[acyl-carrier protein] + H+ + NADPH <-> (R)-3-Hydroxyoctadecanoyl-[acyl-carrier protein] + NADP+ | cytosol | 1.1.1.100 | WP_090793035.1 or WP_090798416.1 or WP_090801773.1 or WP_090802127.1 or WP_090804103.1 | -
3-hydroxyacyl-[acyl-carrier-protein] dehydratase (n-C18:0) | (R)-3-Hydroxyoctadecanoyl-[acyl-carrier protein] -> H2O + Trans-octadec-2-enoyl-[acyl-carrier protein] | cytosol | 4.2.1.61 | - | -
Enoyl-[acyl-carrier-protein] reductase (NADH) (n-C18:0) | H+ + NADH + Trans-octadec-2-enoyl-[acyl-carrier protein] -> NAD+ + Octadecanoyl-ACP (n-C18:0ACP) | cytosol | 1.3.1.9 | - | -
Acyl-[acyl-carrier-protein] synthetase  (n-C14:1) | Acyl carrier protein + ATP + Tetradecenoate (n-C14:1) -> AMP + Diphosphate + Cis-tetradec-7-enoyl-[acyl-carrier protein] (n-C14:1) | cytosol | 6.2.1.20 | WP_090804063.1 | -
3-oxoacyl-[acyl-carrier-protein] synthase (n-C16:1) | H+ + Malonyl-[acyl-carrier protein] + Cis-tetradec-7-enoyl-[acyl-carrier protein] (n-C14:1) -> 3-oxo-cis-palm-9-eoyl-[acyl-carrier protein] + Acyl carrier protein + CO2 | cytosol | 2.3.1.41 | WP_090801855.1 | -
3-oxoacyl-[acyl-carrier-protein] reductase (n-C16:1) | 3-oxo-cis-palm-9-eoyl-[acyl-carrier protein] + H+ + NADPH -> (R)-3-hydroxy-cis-palm-9-eoyl-[acyl-carrier protein] + NADP+ | cytosol | 1.1.1.100 | WP_090793035.1 or WP_090798416.1 or WP_090801773.1 or WP_090802127.1 or WP_090804103.1 | -
3-hydroxyacyl-[acyl-carrier-protein] dehydratase (n-C16:1) | (R)-3-hydroxy-cis-palm-9-eoyl-[acyl-carrier protein] -> H2O + Trans-3-cis-9-palmitoleoyl-[acyl-carrier protein] | cytosol | 4.2.1.61 | - | -
Enoyl-[acyl-carrier-protein] reductase (NADH) (n-C16:1) | H+ + NADH + Trans-3-cis-9-palmitoleoyl-[acyl-carrier protein] -> Cis-hexadec-9-enoyl-[acyl-carrier protein] (n-C16:1) + NAD+ | cytosol | 1.3.1.9 | - | -
3-oxoacyl-[acyl-carrier-protein] synthase (n-C18:1) | H+ + Cis-hexadec-9-enoyl-[acyl-carrier protein] (n-C16:1) + Malonyl-[acyl-carrier protein] -> 3-oxo-cis-vacc-11-enoyl-[acyl-carrier protein] + Acyl carrier protein + CO2 | cytosol | 2.3.1.179 | WP_090790036.1 or WP_090798172.1 or WP_090801855.1 | -
3-oxoacyl-[acyl-carrier-protein] reductase (n-C18:1) | 3-oxo-cis-vacc-11-enoyl-[acyl-carrier protein] + H+ + NADPH -> (R)-3-hydroxy-cis-vacc-11-enoyl-[acyl-carrier protein] + NADP+ | cytosol | 1.1.1.100 | WP_090793035.1 or WP_090798416.1 or WP_090801773.1 or WP_090802127.1 or WP_090804103.1 | -
3-hydroxyacyl-[acyl-carrier-protein] dehydratase (n-C18:1) | (R)-3-hydroxy-cis-vacc-11-enoyl-[acyl-carrier protein] -> H2O + Trans-3-cis-11-vacceoyl-[acyl-carrier protein] | cytosol | 4.2.1.61 | - | -
Enoyl-[acyl-carrier-protein] reductase (NADH) (n-C18:1) | H+ + NADH + Trans-3-cis-11-vacceoyl-[acyl-carrier protein] -> NAD+ + Cis-octadec-11-enoyl-[acyl-carrier protein] (n-C18:1) | cytosol | 1.3.1.9 | - | -
Acyl-[acyl-carrier-protein] synthetase  (n-C16:0) | Acyl carrier protein + ATP + Hexadecanoate (n-C16:0) -> AMP + Palmitoyl-ACP (n-C16:0ACP) + Diphosphate | cytosol | 6.2.1.20 | WP_090804063.1 | -
Acyl-[acyl-carrier-protein] synthetase  (n-C16:1) | Acyl carrier protein + ATP + Hexadecenoate (n-C16:1) -> AMP + Cis-hexadec-9-enoyl-[acyl-carrier protein] (n-C16:1) + Diphosphate | cytosol | - | WP_090804063.1 | -
Acyl-[acyl-carrier-protein] synthetase  (n-C18:1) | Acyl carrier protein + ATP + Octadecenoate (n-C18:1) -> AMP + Cis-octadec-11-enoyl-[acyl-carrier protein] (n-C18:1) + Diphosphate | cytosol | - | WP_090804063.1 | -
Acyl-[acyl-carrier-protein] synthetase  (n-C18:0) | Acyl carrier protein + ATP + Octadecanoate (n-C18:0) -> AMP + Octadecanoyl-ACP (n-C18:0ACP) + Diphosphate | cytosol | 6.2.1.20 | WP_090804063.1 | -
Acyl-[acyl-carrier-protein] synthetase  (n-C12:0) | Acyl carrier protein + ATP + Dodecanoate (n-C12:0) -> AMP + Dodecanoyl-ACP (n-C12:0ACP) + Diphosphate | cytosol | 6.2.1. | WP_090804063.1 | -
3-oxoacyl-[acyl-carrier-protein] synthase (n-C14:0) | Dodecanoyl-ACP (n-C12:0ACP) + H+ + Malonyl-[acyl-carrier protein] -> 3-Oxotetradecanoyl-[acyl-carrier protein] + Acyl carrier protein + CO2 | cytosol | 2.3.1.86 | WP_090790036.1 or WP_090798172.1 or WP_090801855.1 | -
3-oxoacyl-[acyl-carrier-protein] reductase (n-C14:0) | 3-Oxotetradecanoyl-[acyl-carrier protein] + H+ + NADPH <-> (R)-3-Hydroxytetradecanoyl-[acyl-carrier protein] + NADP+ | cytosol | 2.3.1.86 | WP_090793035.1 or WP_090798416.1 or WP_090801773.1 or WP_090802127.1 or WP_090804103.1 | -
Acyl-[acyl-carrier-protein] synthetase  (n-C10:0) | Acyl carrier protein + ATP + Decanoate (n-C10:0) -> AMP + Decanoyl-ACP (n-C10:0ACP) + Diphosphate | cytosol | 6.2.1.20 | WP_090804063.1 | -
3-oxoacyl-[acyl-carrier-protein] synthase (n-C12:0) | Decanoyl-ACP (n-C10:0ACP) + H+ + Malonyl-[acyl-carrier protein] -> 3-Oxododecanoyl-[acyl-carrier protein] + Acyl carrier protein + CO2 | cytosol | 2.3.1.86 | WP_090790036.1 or WP_090798172.1 or WP_090801855.1 | -
3-oxoacyl-[acyl-carrier-protein] reductase (n-C12:0) | 3-Oxododecanoyl-[acyl-carrier protein] + H+ + NADPH <-> (R)-3-Hydroxydodecanoyl-[acyl-carrier protein] + NADP+ | cytosol | 2.3.1.86 | WP_090793035.1 or WP_090798416.1 or WP_090801773.1 or WP_090802127.1 or WP_090804103.1 | -
Acyl-[acyl-carrier-protein] synthetase  (n-C8:0) | Acyl carrier protein + ATP + Octanoate (n-C8:0) -> AMP + Octanoyl-ACP (n-C8:0ACP) + Diphosphate | cytosol | 6.2.1. | WP_090804063.1 | -
3-oxoacyl-[acyl-carrier-protein] synthase (n-C10:0) | H+ + Malonyl-[acyl-carrier protein] + Octanoyl-ACP (n-C8:0ACP) -> 3-Oxodecanoyl-[acyl-carrier protein] + Acyl carrier protein + CO2 | cytosol | 2.3.1.86 | WP_090790036.1 or WP_090798172.1 or WP_090801855.1 | -
3-oxoacyl-[acyl-carrier-protein] reductase (n-C10:0) | 3-Oxodecanoyl-[acyl-carrier protein] + H+ + NADPH <-> (R)-3-Hydroxydecanoyl-[acyl-carrier protein] + NADP+ | cytosol | 2.3.1.86 | WP_090793035.1 or WP_090798416.1 or WP_090801773.1 or WP_090802127.1 or WP_090804103.1 | -
3-hydroxyacyl-[acyl-carrier-protein] dehydratase (n-C10:0) | (R)-3-Hydroxydecanoyl-[acyl-carrier protein] -> H2O + Trans-Dec-2-enoyl-[acyl-carrier protein] | cytosol | 4.2.1.59 | - | -
Trans-2-decenoyl-ACP isomerase | Trans-Dec-2-enoyl-[acyl-carrier protein] <-> Cis-dec-3-enoyl-[acyl-carrier protein] (n-C10:1) | cytosol | - | - | -
3-oxoacyl-[acyl-carrier-protein] synthase (n-C12:1) | Cis-dec-3-enoyl-[acyl-carrier protein] (n-C10:1) + H+ + Malonyl-[acyl-carrier protein] -> 3-oxo-cis-dodec-5-enoyl-[acyl-carrier protein] + Acyl carrier protein + CO2 | cytosol | 2.3.1.41 | WP_090801855.1 | -
3-oxoacyl-[acyl-carrier-protein] reductase (n-C12:1) | 3-oxo-cis-dodec-5-enoyl-[acyl-carrier protein] + H+ + NADPH -> (R)-3-hydroxy-cis-dodec-5-enoyl-[acyl-carrier protein] + NADP+ | cytosol | 1.1.1.100 | WP_090793035.1 or WP_090798416.1 or WP_090801773.1 or WP_090802127.1 or WP_090804103.1 | -
3-hydroxyacyl-[acyl-carrier-protein] dehydratase (n-C12:1) | (R)-3-hydroxy-cis-dodec-5-enoyl-[acyl-carrier protein] -> H2O + Trans-3-cis-5-dodecenoyl-[acyl-carrier protein] | cytosol | 4.2.1.61 | - | -
Enoyl-[acyl-carrier-protein] reductase (NADH) (n-C12:1) | H+ + NADH + Trans-3-cis-5-dodecenoyl-[acyl-carrier protein] -> Cis-dodec-5-enoyl-[acyl-carrier protein] (n-C12:1) + NAD+ | cytosol | 1.3.1.9 | - | -
3-oxoacyl-[acyl-carrier-protein] synthase (n-C14:1) | Cis-dodec-5-enoyl-[acyl-carrier protein] (n-C12:1) + H+ + Malonyl-[acyl-carrier protein] -> 3-oxo-cis-myristol-7-eoyl-[acyl-carrier protein] + Acyl carrier protein + CO2 | cytosol | 2.3.1.41 | WP_090801855.1 | -
3-oxoacyl-[acyl-carrier-protein] reductase (n-C14:1) | 3-oxo-cis-myristol-7-eoyl-[acyl-carrier protein] + H+ + NADPH -> (R)-3-hydroxy-cis-myristol-7-eoyl-[acyl-carrier protein] + NADP+ | cytosol | 1.1.1.100 | WP_090793035.1 or WP_090798416.1 or WP_090801773.1 or WP_090802127.1 or WP_090804103.1 | -
3-hydroxyacyl-[acyl-carrier-protein] dehydratase (n-C14:1) | (R)-3-hydroxy-cis-myristol-7-eoyl-[acyl-carrier protein] -> H2O + Trans-3-cis-7-myristoleoyl-[acyl-carrier protein] | cytosol | 4.2.1.61 | - | -
Enoyl-[acyl-carrier-protein] reductase (NADH) (n-C14:1) | H+ + NADH + Trans-3-cis-7-myristoleoyl-[acyl-carrier protein] -> NAD+ + Cis-tetradec-7-enoyl-[acyl-carrier protein] (n-C14:1) | cytosol | 1.3.1.9 | - | -
D-alanine-D-alanine ligase (reversible) | 2 D-Alanine + ATP <-> ADP + D-Alanyl-D-alanine + H+ + Phosphate | cytosol | 6.3.2.4 | WP_090785975.1 or WP_090797537.1 | -
UDP-N-acetylmuramoyl-L-alanyl-D-glutamyl-meso-2,6-diaminopimeloyl-D-alanyl-D-alanine synthetase | D-Alanyl-D-alanine + ATP + UDP-N-acetylmuramoyl-L-alanyl-D-gamma-glutamyl-meso-2,6-diaminopimelate -> ADP + H+ + Phosphate + UDP-N-acetylmuramoyl-L-alanyl-D-glutamyl-meso-2,6-diaminopimeloyl-D-alanyl-D-alanine | cytosol | 6.3.2.10 | WP_090790525.1 | -
Phospho-N-acetylmuramoyl-pentapeptide-transferase (meso-2,6-diaminopimelate) | Undecaprenyl phosphate + UDP-N-acetylmuramoyl-L-alanyl-D-glutamyl-meso-2,6-diaminopimeloyl-D-alanyl-D-alanine -> Undecaprenyl-diphospho-N-acetylmuramoyl-L-alanyl-D-glutamyl-meso-2,6-diaminopimeloyl-D-alanyl-D-alanine + UMP | cytosol | 2.7.8.13 | WP_090790526.1 | -
UDP-N-acetylglucosamine-N-acetylmuramyl-(pentapeptide)pyrophosphoryl-undecaprenol N-acetylglucosamine transferase | UDP-N-acetyl-D-glucosamine + Undecaprenyl-diphospho-N-acetylmuramoyl-L-alanyl-D-glutamyl-meso-2,6-diaminopimeloyl-D-alanyl-D-alanine -> H+ + Undecaprenyl-diphospho-N-acetylmuramoyl-(N-acetylglucosamine)-L-ala-D-glu-meso-2,6-diaminopimeloyl-D-ala-D-ala + UDP | cytosol | 2.4.1.227 | WP_090790528.1 | -
PBP substrate translocator | Undecaprenyl-diphospho-N-acetylmuramoyl-(N-acetylglucosamine)-L-ala-D-glu-meso-2,6-diaminopimeloyl-D-ala-D-ala [cytosol] <-> Undecaprenyl-diphospho-N-acetylmuramoyl-(N-acetylglucosamine)-L-ala-D-glu-meso-2,6-diaminopimeloyl-D-ala-D-ala [extracellular space] | several | - | WP_090798447.1 | -
Murein polymerizing transglycosylase 2 (three linked units) | Two linked disacharide pentapeptide murein units (uncrosslinked, middle of chain) + Undecaprenyl-diphospho-N-acetylmuramoyl-(N-acetylglucosamine)-L-ala-D-glu-meso-2,6-diaminopimeloyl-D-ala-D-ala -> H+ + Three linked disacharide pentapeptide murein units (uncrosslinked, middle of chain) + Undecaprenyl diphosphate | extracellular space | - | WP_090804470.1 | -
Murein crosslinking transpeptidase 1A:(A2pm->D-ala) (periplasm) | Three linked disacharide pentapeptide murein units (uncrosslinked, middle of chain) -> 2 D-Alanine + Three disacharide linked murein units (pentapeptide crosslinked tetrapeptide (A2pm->D-ala) tetrapeptide corsslinked tetrapeptide (A2pm->D-ala)) (middle of chain) | extracellular space | - | WP_090804470.1 | -
Murein polymerizing transglycosylase | 2 Undecaprenyl-diphospho-N-acetylmuramoyl-(N-acetylglucosamine)-L-ala-D-glu-meso-2,6-diaminopimeloyl-D-ala-D-ala -> 2 H+ + Two linked disacharide pentapeptide murein units (uncrosslinked, middle of chain) + 2 Undecaprenyl diphosphate | extracellular space | - | WP_090804470.1 | -
Murein crosslinking transpeptidase 1A:(A2pm->D-ala) (periplasm) | Two linked disacharide pentapeptide murein units (uncrosslinked, middle of chain) -> D-Alanine + Two disacharide linked murein units, pentapeptide crosslinked tetrapeptide (A2pm->D-ala) (middle of chain) | extracellular space | - | WP_090804470.1 | -
Murein crosslinking transpeptidase 1B:(A2pm->A2pm) (periplasm) | Two linked disacharide pentapeptide murein units (uncrosslinked, middle of chain) -> D-Alanyl-D-alanine + Two disacharide linked murein units, pentapeptide corsslinked tripeptide (A2pm->A2pm) (middle of chain) | extracellular space | - | WP_090804470.1 | -
Ethanolamine ammonia-lyase | Ethanolamine -> Acetaldehyde + Ammonium | cytosol | 4.3.1.7 | - | -
Fatty-acid-CoA ligase (decanoate transport via vectoral Co-A coupling) | ATP [cytosol] + CoA [cytosol] + Decanoate (n-C10:0) [periplasm] + H+ [periplasm] -> AMP [cytosol] + Decanoyl-CoA (n-C10:0CoA) [cytosol] + H+ [cytosol] + Diphosphate [cytosol] | several | - | WP_090787133.1 or WP_090791674.1 or WP_090798945.1 or WP_090800891.1 | -
Fatty-acid-CoA thioesterase (decanoate) | Decanoyl-CoA (n-C10:0CoA) + H2O -> CoA + Decanoate (n-C10:0) + H+ | cytosol | 3.1.2.2 | WP_090791477.1 | -
Fatty-acid-CoA ligase (dodecanoate transport via vectoral Co-A coupling) | ATP [cytosol] + CoA [cytosol] + Dodecanoate (n-C12:0) [periplasm] + H+ [periplasm] -> AMP [cytosol] + Dodecanoyl-CoA (n-C12:0CoA) [cytosol] + H+ [cytosol] + Diphosphate [cytosol] | several | - | WP_090787133.1 or WP_090791674.1 or WP_090798945.1 or WP_090800891.1 | -
Fatty-acid-CoA thioesterase (dodecanoate) | Dodecanoyl-CoA (n-C12:0CoA) + H2O -> CoA + Dodecanoate (n-C12:0) + H+ | cytosol | 3.1.2.2 | WP_090791477.1 | -
Fatty-acid-CoA ligase (tetradecanoate transport via vectoral Co-A coupling) | ATP [cytosol] + CoA [cytosol] + H+ [periplasm] + Tetradecanoate (n-C14:0) [periplasm] -> AMP [cytosol] + H+ [cytosol] + Diphosphate [cytosol] + Tetradecanoyl-CoA (n-C14:0CoA) [cytosol] | several | - | WP_090787133.1 or WP_090791674.1 or WP_090798945.1 or WP_090800891.1 | -
Fatty-acid-CoA thioesterase (tetradecanoate) | H2O + Tetradecanoyl-CoA (n-C14:0CoA) -> CoA + H+ + Tetradecanoate (n-C14:0) | cytosol | 3.1.2.2 | WP_090791477.1 or WP_090800799.1 | -
Fatty-acid-CoA ligase (tetradecenoate transport via vectoral Co-A coupling) | ATP [cytosol] + CoA [cytosol] + H+ [periplasm] + Tetradecenoate (n-C14:1) [periplasm] -> AMP [cytosol] + H+ [cytosol] + Diphosphate [cytosol] + Tetradecenoyl-CoA (n-C14:1CoA) [cytosol] | several | - | WP_090787133.1 or WP_090791674.1 or WP_090798945.1 or WP_090800891.1 | -
Fatty-acid-CoA thioesterase (tetradecenoate) | H2O + Tetradecenoyl-CoA (n-C14:1CoA) -> CoA + H+ + Tetradecenoate (n-C14:1) | cytosol | - | WP_090791477.1 | -
Fatty-acid-CoA ligase (hexadecanoate transport via vectoral Co-A coupling) | ATP [cytosol] + CoA [cytosol] + H+ [periplasm] + Hexadecanoate (n-C16:0) [periplasm] -> AMP [cytosol] + H+ [cytosol] + Palmitoyl-CoA (n-C16:0CoA) [cytosol] + Diphosphate [cytosol] | several | - | WP_090787133.1 or WP_090791674.1 or WP_090798945.1 or WP_090800891.1 | -
Fatty-acid-CoA thioesterase (hexadecanoate) | H2O + Palmitoyl-CoA (n-C16:0CoA) -> CoA + H+ + Hexadecanoate (n-C16:0) | cytosol | 3.1.2.22 | WP_090791477.1 or WP_090800799.1 | -
Fatty-acid-CoA ligase (hexadecenoate transport via vectoral Co-A coupling) | ATP [cytosol] + CoA [cytosol] + H+ [periplasm] + Hexadecenoate (n-C16:1) [periplasm] -> AMP [cytosol] + H+ [cytosol] + Hexadecenoyl-CoA (n-C16:1CoA) [cytosol] + Diphosphate [cytosol] | several | - | WP_090787133.1 or WP_090791674.1 or WP_090798945.1 or WP_090800891.1 | -
Fatty-acid-CoA thioesterase (hexadecenoate) | H2O + Hexadecenoyl-CoA (n-C16:1CoA) -> CoA + H+ + Hexadecenoate (n-C16:1) | cytosol | - | WP_090791477.1 or WP_090800799.1 | -
Fatty-acid-CoA ligase (octadecanoate transport via vectoral Co-A coupling) | ATP [cytosol] + CoA [cytosol] + H+ [periplasm] + Octadecanoate (n-C18:0) [periplasm] -> AMP [cytosol] + H+ [cytosol] + Diphosphate [cytosol] + Stearoyl-CoA (n-C18:0CoA) [cytosol] | several | - | WP_090787133.1 or WP_090791674.1 or WP_090798945.1 or WP_090800891.1 | -
Fatty-acid-CoA thioesterase (octadecanoate) | H2O + Stearoyl-CoA (n-C18:0CoA) -> CoA + H+ + Octadecanoate (n-C18:0) | cytosol | 3.1.2.2 | WP_090791477.1 | -
Fatty-acid-CoA ligase (octadecenoate transport via vectoral Co-A coupling) | ATP [cytosol] + CoA [cytosol] + H+ [periplasm] + Octadecenoate (n-C18:1) [periplasm] -> AMP [cytosol] + H+ [cytosol] + Octadecenoyl-CoA (n-C18:1CoA) [cytosol] + Diphosphate [cytosol] | several | - | WP_090787133.1 or WP_090791674.1 or WP_090798945.1 or WP_090800891.1 | -
Fatty-acid-CoA thioesterase (octadecenoate) | H2O + Octadecenoyl-CoA (n-C18:1CoA) -> CoA + H+ + Octadecenoate (n-C18:1) | cytosol | - | WP_090791477.1 | -
Fatty-acid-CoA ligase (hexanoate transport via vectoral Co-A coupling) | ATP [cytosol] + CoA [cytosol] + H+ [periplasm] + Hexanoate (n-C6:0) [periplasm] -> AMP [cytosol] + H+ [cytosol] + Hexanoyl-CoA (n-C6:0CoA) [cytosol] + Diphosphate [cytosol] | several | - | WP_090787133.1 or WP_090791674.1 or WP_090798945.1 or WP_090800891.1 | -
Fatty-acid-CoA thioesterase (hexanoate) | H2O + Hexanoyl-CoA (n-C6:0CoA) -> CoA + H+ + Hexanoate (n-C6:0) | cytosol | - | WP_090791477.1 | -
Fatty-acid-CoA ligase (octanoate transport via vectoral Co-A coupling) | ATP [cytosol] + CoA [cytosol] + H+ [periplasm] + Octanoate (n-C8:0) [periplasm] -> AMP [cytosol] + H+ [cytosol] + Octanoyl-CoA (n-C8:0CoA) [cytosol] + Diphosphate [cytosol] | several | - | WP_090787133.1 or WP_090791674.1 or WP_090798945.1 or WP_090800891.1 | -
Fatty-acid-CoA thioesterase (octanoate) | H2O + Octanoyl-CoA (n-C8:0CoA) -> CoA + H+ + Octanoate (n-C8:0) | cytosol | - | WP_090791477.1 | -
Glucosamine-1-phosphate N-acetyltransferase | Acetyl-CoA + D-Glucosamine 1-phosphate -> N-Acetyl-D-glucosamine 1-phosphate + CoA + H+ | cytosol | 2.3.1.157 | WP_090786152.1 or WP_090792058.1 or WP_090797329.1 | -
UDP-N-acetylglucosamine diphosphorylase | N-Acetyl-D-glucosamine 1-phosphate + H+ + UTP -> Diphosphate + UDP-N-acetyl-D-glucosamine | cytosol | 2.7.7.23 | WP_090786152.1 or WP_090792058.1 or WP_090797329.1 | -
UDP-N-acetylglucosamine 1-carboxyvinyltransferase | Phosphoenolpyruvate + UDP-N-acetyl-D-glucosamine -> Phosphate + UDP-N-acetyl-3-O-(1-carboxyvinyl)-D-glucosamine | cytosol | 2.5.1.7 | WP_090790311.1 or WP_090793558.1 | -
UDP-N-acetylenolpyruvoylglucosamine reductase | H+ + NADPH + UDP-N-acetyl-3-O-(1-carboxyvinyl)-D-glucosamine -> NADP+ + UDP-N-acetylmuramate | cytosol | 1.3.1.98 | WP_090797252.1 | -
UDP-N-acetylmuramoyl-L-alanine synthetase | L-Alanine + ATP + UDP-N-acetylmuramate -> ADP + H+ + Phosphate + UDP-N-acetylmuramoyl-L-alanine | cytosol | 6.3.2.8 | WP_090790530.1 | -
UDP-N-acetylmuramoyl-L-alanyl-D-glutamate synthetase | ATP + D-Glutamate + UDP-N-acetylmuramoyl-L-alanine -> ADP + H+ + Phosphate + UDP-N-acetylmuramoyl-L-alanyl-D-glutamate | cytosol | 6.3.2.9 | WP_090800461.1 | -
UDP-N-acetylmuramoyl-L-alanyl-D-glutamyl-meso-2,6-diaminopimelate synthetase | Meso-2,6-Diaminoheptanedioate + ATP + UDP-N-acetylmuramoyl-L-alanyl-D-glutamate -> ADP + H+ + Phosphate + UDP-N-acetylmuramoyl-L-alanyl-D-gamma-glutamyl-meso-2,6-diaminopimelate | cytosol | 6.3.2.13 | WP_090790515.1 or WP_090790523.1 | -
Alpha-D-glucose cytidylyltransferase | CTP + D-Glucose 1-phosphate + H+ <-> Diphosphate + CDP-glucose | cytosol | 2.7.7.33 | WP_090793694.1 | -
CDP glucose 4 6 dehydratase | CDP-glucose -> H2O + CDP-4-dehydro-6-deoxy-D-glucose | cytosol | 4.2.1.45 | - | -
CDP 4 dehydro 6 deoxyglucose reductase | H+ + NADH + CDP-4-dehydro-6-deoxy-D-glucose -> H2O + NAD+ + CDP-4-dehydro-3-6-dideoxy-D-glucose | cytosol | - | - | -
CDP abequose synthase | H+ + NADH + CDP-4-dehydro-3-6-dideoxy-D-glucose -> NAD+ + CDP-abequose | cytosol | - | - | -
Abequosyl transferase | CDP-abequose + Undecaprenyl diphosphate galactose-rhamnose-mannose -> CDP + H+ + Undecaprenyl diphosphate galactose-rhamnose-mannose-abequose | cytosol | - | - | -
O-antigen Acetyl-Transferase | Acetyl-CoA + Undecaprenyl diphosphate galactose-rhamnose-mannose-abequose -> CoA + Undecaprenyl diphosphate galactose-rhamnose-mannose-abequose-acetyl | cytosol | - | - | -
Glucose-1-phosphate thymidylyltransferase | DTTP + D-Glucose 1-phosphate + H+ -> DTDPglucose + Diphosphate | cytosol | 2.7.7.24 | WP_090787233.1 or WP_090793694.1 or WP_090800855.1 | -
DTDPglucose 4,6-dehydratase | DTDPglucose -> DTDP-4-dehydro-6-deoxy-D-glucose + H2O | cytosol | 4.2.1.46 | WP_090787236.1 or WP_090788557.1 or WP_090789522.1 or WP_090800173.1 | -
DTDP-4-dehydrorhamnose 3,5-epimerase | DTDP-4-dehydro-6-deoxy-D-glucose -> DTDP-4-dehydro-6-deoxy-L-mannose | cytosol | 5.1.3.13 | WP_090800172.1 | -
DTDP-4-dehydrorhamnose reductase | DTDP-4-dehydro-6-deoxy-L-mannose + H+ + NADPH -> DTDP-L-rhamnose + NADP+ | cytosol | 1.1.1.133 | WP_090800174.1 | -
Rhamnosyl transferase | DTDP-L-rhamnose + Undecaprenyl diphosphate galactose -> DTDP + H+ + Undecaprenyl diphosphate galactose-rhamnose | cytosol | - | - | -
Mannosyl transferase | GDP-D-mannose + Undecaprenyl diphosphate galactose-rhamnose -> GDP + H+ + Undecaprenyl diphosphate galactose-rhamnose-mannose | cytosol | - | - | -
UTP-glucose-1-phosphate uridylyltransferase (irreversible) | D-Glucose 1-phosphate + H+ + UTP -> Diphosphate + UDPglucose | cytosol | 2.7.7.9 | WP_090791880.1 | -
UDPglucose 6-dehydrogenase | H2O + 2 NAD+ + UDPglucose -> 3 H+ + 2 NADH + UDP-D-glucuronate | cytosol | 1.1.1.22 | WP_090788340.1 or WP_090789338.1 | -
Glutamine-fructose-6-phosphate transaminase | D-Fructose 6-phosphate + L-Glutamine -> D-Glucosamine 6-phosphate + L-Glutamate | cytosol | 2.6.1.16 | WP_090788020.1 or WP_090792869.1 or WP_090804256.1 | -
Phosphoglucosamine mutase | D-Glucosamine 1-phosphate <-> D-Glucosamine 6-phosphate | cytosol | 5.4.2.10 | WP_090799352.1 | -
Glutamate racemase | D-Glutamate <-> L-Glutamate | cytosol | 5.1.1.3 | - | -
Mannose-1-phosphate guanylyltransferase (GDP) | GDP + H+ + D-Mannose 1-phosphate -> GDP-D-mannose + Phosphate | cytosol | 2.7.7.22 | WP_090788353.1 or WP_090790354.1 | -
GDP-mannose mannosyl hydrolase | GDP-D-mannose + H2O -> GDP + H+ + D-Mannose | cytosol | - | WP_090789485.1 | -
Myo-inositol 1-phosphatase | H2O + 1D-myo-Inositol 1-phosphate -> Myo-Inositol + Phosphate | cytosol | 3.1.3.25 | WP_090791131.1 or WP_090792839.1 or WP_090793012.1 or WP_090794824.1 | -
Undecaprenyl-diphosphatase | H2O + Undecaprenyl diphosphate -> H+ + Phosphate + Undecaprenyl phosphate | cytosol | - | WP_090790044.1 or WP_090800231.1 or WP_090801531.1 | -
Undecaprenol-phosphate galactosephosphotransferase | 2 H+ + Undecaprenyl phosphate + UDPgalactose -> UMP + Undecaprenyl diphosphate galactose | cytosol | - | - | -